# FLUOROBENZOATE_DEGRADATION

Organism: Gossypium arboreum
Source: PlantGSEA

ko00364 Fluorobenzoate degradation

Genes (4):
Cotton_A_08303, Cotton_A_18810, Cotton_A_25843, Cotton_A_39507
